Thiamine diphosphate biosynthesis in Lentilactobacillus sunkii DSM 19904

Class: Cofactor biosynthesis. Proteins placed by automatic annotation (unreviewed entries).

Sub-pathway: 4-methyl-5-(2-phosphoethyl)-thiazole from 5-(2-hydroxyethyl)-4-methylthiazole
Step 1 of 1: hydroxyethylthiazole kinase (EC 2.7.1.50). Genes: thiM (FD17_GL001511, A0A0R1L2F1)
  5-(2-hydroxyethyl)-4-methylthiazole + ATP = 4-methyl-5-(2-phosphooxyethyl)-thiazole + ADP + H(+) [RHEA:24212]

Sub-pathway: thiamine phosphate from 4-amino-2-methyl-5-diphosphomethylpyrimidine and 4-methyl-5-(2-phosphoethyl)-thiazole
Step 1 of 1: thiamine phosphate synthase (EC 2.5.1.3). Genes: thiE (FD17_GL000836, A0A0R1KVB3)
  4-methyl-5-(2-phosphooxyethyl)-thiazole + 4-amino-2-methyl-5-(diphosphooxymethyl)pyrimidine + H(+) = thiamine phosphate + diphosphate [RHEA:22328]
  2-[(2R,5Z)-2-carboxy-4-methylthiazol-5(2H)-ylidene]ethyl phosphate + 4-amino-2-methyl-5-(diphosphooxymethyl)pyrimidine + 2 H(+) = thiamine phosphate + CO2 + diphosphate [RHEA:47844]
  2-(2-carboxy-4-methylthiazol-5-yl)ethyl phosphate + 4-amino-2-methyl-5-(diphosphooxymethyl)pyrimidine + 2 H(+) = thiamine phosphate + CO2 + diphosphate [RHEA:47848]
Step 1 of 1: thiamine phosphate synthase (EC 2.5.1.3). Genes: thiE (FD17_GL000686, A0A0R1KX78)
  2-(2-carboxy-4-methylthiazol-5-yl)ethyl phosphate + 4-amino-2-methyl-5-(diphosphooxymethyl)pyrimidine + 2 H(+) = thiamine phosphate + CO2 + diphosphate [RHEA:47848]
  2-[(2R,5Z)-2-carboxy-4-methylthiazol-5(2H)-ylidene]ethyl phosphate + 4-amino-2-methyl-5-(diphosphooxymethyl)pyrimidine + 2 H(+) = thiamine phosphate + CO2 + diphosphate [RHEA:47844]
  4-methyl-5-(2-phosphooxyethyl)-thiazole + 4-amino-2-methyl-5-(diphosphooxymethyl)pyrimidine + H(+) = thiamine phosphate + diphosphate [RHEA:22328]

Not placed at a step:
Member: tRNA uracil 4-sulfurtransferase (EC 2.8.1.4). Genes: thiI (FD17_GL001676, A0A0R1L0D4)
  [ThiI sulfur-carrier protein]-S-sulfanyl-L-cysteine + a uridine in tRNA + 2 reduced [2Fe-2S]-[ferredoxin] + ATP + H(+) = [ThiI sulfur-carrier protein]-L-cysteine + a 4-thiouridine in tRNA + 2 oxidized [2Fe-2S]-[ferredoxin] + AMP + diphosphate [RHEA:24176]
  [ThiS sulfur-carrier protein]-C-terminal Gly-Gly-AMP + S-sulfanyl-L-cysteinyl-[cysteine desulfurase] + AH2 = [ThiS sulfur-carrier protein]-C-terminal-Gly-aminoethanethioate + L-cysteinyl-[cysteine desulfurase] + A + AMP + 2 H(+) [RHEA:43340]
Member: thiazole synthase (EC 2.8.1.10). Genes: thiG (FD17_GL000839, A0A0R1L4N9)
  [ThiS sulfur-carrier protein]-C-terminal-Gly-aminoethanethioate + 2-iminoacetate + 1-deoxy-D-xylulose 5-phosphate = [ThiS sulfur-carrier protein]-C-terminal Gly-Gly + 2-[(2R,5Z)-2-carboxy-4-methylthiazol-5(2H)-ylidene]ethyl phosphate + 2 H2O + H(+) [RHEA:26297]
Member: aminopyrimidine aminohydrolase (EC 3.5.99.2). Genes: FD17_GL000660 (A0A0R1KWZ4), FD17_GL001897 (A0A0R1KYS4), FD17_GL001337 (A0A0R1L2S5), FD17_GL000847 (A0A0R1L4H8), FD17_GL000845 (A0A0R1L891)
  4-amino-5-aminomethyl-2-methylpyrimidine + H2O = 4-amino-5-hydroxymethyl-2-methylpyrimidine + NH4(+) [RHEA:31799]
  thiamine + H2O = 5-(2-hydroxyethyl)-4-methylthiazole + 4-amino-5-hydroxymethyl-2-methylpyrimidine + H(+) [RHEA:17509]
